Pyrimidine biosynthesis in Lelliottia steviae LST-1

Genome GCF_015209785.1 (Gammaproteobacteria); 8 of 10 orthologous groups present.

- PyrB, Asparta (COG0540; Hte carbamoyltransferase, catalytic subunit): INR88_RS02985 (WP_062570252.1, 338 aa)
- PyrC, Dihydroorotase (COG0418; EC 3.5.2.3): INR88_RS05425 (WP_193988651.1, 348 aa)
- PyrD, Dihydroorotate dehydrogenase (COG0167; EC 1.3.5.2): INR88_RS06715 (WP_062568989.1, 336 aa)
- PyrE, Orotate phosphoribosyltransferase (COG0461; EC 2.4.2.10): INR88_RS01885 (WP_054554229.1, 214 aa)
- PyrF, Orotidine-5'-phosphate decarboxylase (COG0284; EC 4.1.1.23): INR88_RS06930 (WP_193988776.1, 234 aa)
- Adk, Adenylate kinase (COG0563; EC 2.7.4.3): INR88_RS05525 (WP_058585238.1, 214 aa)
- PyrH, Uridylate kinase (COG0528; EC 2.7.4.22): INR88_RS09785 (WP_062570043.1, 249 aa)
- PyrG, CTP synthase (UTP-ammonia lyase) (COG0504; EC 6.3.4.2): INR88_RS11010 (WP_062569668.1, 544 aa)
Not found in this genome: AllB (COG0044), Ndk (COG0105)
